Organism: Xenopus tropicalis

Inferred computationally, by protein orthology, from the curated human pathway; names of forms and residue numbers follow that pathway's proteins.

Steps, following the curated links (steps without a link are placed after those that make their inputs):

1. POMGNT1 transfers GlcNAc from UDP-GlcNAc to Man-O-Ser-DAG1
Equation: Core M3-DAG1 + 2 UDP-GlcNAc → Core M1,3-DAG1 + 2 H+ + 2 UDP
Compartment: Golgi lumen
Catalyst: POMGNT1:Mn2+ [Golgi membrane], acetylglucosaminyltransferase activity (EC 2.4.1)
Where:
  Core M3-DAG1: with O-mannosyl-L-threonine at 367, O-mannosyl-L-threonine at 423, O-mannosyl-L-threonine at 481
  UDP-GlcNAc = UDP-N-acetyl-alpha-D-glucosamine(2-)
  Core M1,3-DAG1: with O-mannosyl-L-threonine at 423, O-mannosyl-L-threonine at 367, O-mannosyl-L-threonine at 481
  POMGNT1:Mn2+ = complex of Mn2+, pomgnt1
PMID: 11709191
Follows, from another pathway: Glycosylated alpha-DAG1 localizes to Golgi
Leads to: step 2

2. MGAT5B transfers GlcNAc from UDP-GlcNAc to GlcNAc-Man-DAG1
Equation: Core M1,3-DAG1 + UDP-GlcNAc → H+ + UDP + Core M1,2,3-DAG1
Compartment: Golgi lumen
Catalyst: MGAT5B:Mn2+ [Golgi membrane], alpha-1,6-mannosylglycoprotein 6-beta-N-acetylglucosaminyltransferase activity (EC 2.4.1.155)
Where:
  Core M1,2,3-DAG1: with O-mannosyl-L-threonine at 423, O-mannosyl-L-threonine at 481, O-mannosyl-L-threonine at 367
  MGAT5B:Mn2+ = complex of MGAT5B, Mn2+
PMID: 12941944

3. POMT1:POMT2 transfers Man from Dol-P-Man to DAG1(30-653)
Equation: 3 DOLP-Man [lumenal side of endoplasmic reticulum membrane] + DAG1(30-653) [endoplasmic reticulum lumen] → Man-DAG1 [endoplasmic reticulum lumen] + 3 H+ [endoplasmic reticulum lumen] + 3 DOLP [lumenal side of endoplasmic reticulum membrane]
Catalyst: POMT1:POMT2 [endoplasmic reticulum membrane], dolichyl-phosphate-mannose-protein mannosyltransferase activity (EC 2.4.1.109)
Where:
  DOLP-Man = dolichyl beta-D-mannosyl phosphate(1-)
  Man-DAG1: with O-mannosyl-L-threonine at 367, O-mannosyl-L-threonine at 423, O-mannosyl-L-threonine at 481
  DOLP = dolichyl phosphate(2-)
  POMT1:POMT2 = complex of POMT2, POMT1
PMID: 22172424, 12369018, 15792865, 14699049, 16575835, 23329833
Follows, from another pathway: Autoproteolysis of DAG1 to alpha and beta chains
Leads on, in another pathway, to: POMGNT2 transfers GlcNAc to Man-DAG1

Genes (5): dag1, mgat5b, pomgnt1, pomt1, pomt2

These steps make up the pathway: DAG1 core M2 glycosylations
Reactome R-XTR-8932504; GO: protein O-linked glycosylation (GO:0006493)

Parent pathway: DAG1 glycosylations

PMID: 24786756, 30643095